Isoleucine, leucine, valine biosynthesis in Microcella alkaliphila JAM-AC0309

Genome GCF_002355395.1 (Actinomycetota); 10 of 11 orthologous groups present.

- IlvA, Threonine deaminase (COG1171; EC 4.3.1.19): CPY97_RS04175 (WP_096420919.1, 413 aa)
- IlvB, Acetolactate synthase large subunit (COG0028; EC 2.2.1.6): CPY97_RS10770 (WP_096422629.1, 602 aa)
- IlvH, Acetolactate synthase small subunit (COG0440; EC 2.2.1.6): CPY97_RS10765 (WP_096422627.1, 169 aa)
- IlvC, Ketol-acid reductoisomerase (COG0059; EC 1.1.1.86): CPY97_RS10760 (WP_096422625.1, 341 aa)
- IlvD, Dihydroxyacid dehydratase (COG0129; EC 4.2.1.9): CPY97_RS10775 (WP_096422631.1, 564 aa), CPY97_RS12125 (WP_096423055.1, 575 aa)
- LeuA, Isopropylmalate synthase (COG0119; EC 2.3.3.13): CPY97_RS08275 (WP_096421803.1, 586 aa)
- LeuC, 3-isopropylmalate dehydratase large subunit (COG0065; EC 4.2.1.33): CPY97_RS04650 (WP_096420992.1, 494 aa)
- LeuD, 3-isopropylmalate dehydratase small subunit (COG0066; EC 4.2.1.33): CPY97_RS04655 (WP_096420993.1, 198 aa)
- IlvE, Branched-chain amino acid aminotransferase (COG0115; EC 2.6.1.42): CPY97_RS08455 (WP_096421869.1, 280 aa), CPY97_RS08715 (WP_096421958.1, 301 aa), CPY97_RS10710 (WP_096422605.1, 370 aa)
- AspB, Alanine aminotransferase (COG0436; EC 2.6.1.2): CPY97_RS04995 (WP_096421045.1, 397 aa), CPY97_RS10695 (WP_096422599.1, 369 aa), CPY97_RS12560 (WP_096423123.1, 402 aa)
Not found in this genome: TyrB (COG1448)
